Cell wall biosynthesis in Fusicatenibacter saccharivorans ERR1022437
Subsystem of AGORA2 Fusicatenibacter saccharivorans ERR1022437, a genome-scale metabolic model of Fusicatenibacter saccharivorans ERR1022437, version 2.01. It holds 52 reactions and 26 genes.

reaction | equation | compartment | EC | gene rule | PMID
CDP-glycerol polyglycerophosphate glycerophosphotransferase | N-Acetyl-beta-D-mannosaminyl-1,4-N-acetyl-D- glucosaminyldiphosphoundecaprenol + 45 CDPglycerol ⇌ 45 CMP + 45 proton + Prenol-45n teichoic acid | cytosol | - | - | -
D-alanine-polyphosphoribitol ligase | 45 D-alanine + 45 ATP + Prenol-45n teichoic acid → 45 AMP + 45 Water + 45 Diphosphate + Prenol-45n teichoic acid-alanine substituted | cytosol | - | - | -
Teichoic acid D-alanine substituted export | Peptidoglycan polymer (n-1 subunits) + Prenol-45n teichoic acid-alanine substituted ⇌ glycerol teichoic acid (n=45), linked, D-ala substituted + Undecaprenyl phosphate | cytosol | - | ERR1022437.contigs.RAST.CDS.3306 and ERR1022437.contigs.RAST.CDS.3307 | -
UDP-N-acetylglucosamine:undecaprenylphosphate N-acetylglucosamine -1-phosphate transferase | UDP-N-acetyl-alpha-D-glucosamine(2-) + Undecaprenyl phosphate → UMP + Undecaprenyl diphospho N-acetyl-glucosamine | cytosol | 2.7.8.33 | - | -
Minor teichoic acid synthesis (n=30) | Water + 30 UDP-N-acetyl-D-galactosamine(2-) + 30 UDPglucose ⇌ minor teichoic acid (acetylgalactosamine glucose phosphate, n=30) + 30 UDP + 30 UMP | cytosol | - | - | -
phospho-N-acetylmuramoyl-pentapeptide-transferase (gamma-glutamate) | UDP-N-acetylmuramoyl-L-alanyl-gamma-D-glutamyl-L-lysyl-D-alanyl-D-alanine + Undecaprenyl phosphate → Undecaprenyl-diphospho-N-acetylmuramoyl-L-alanyl-gamma-D-glutamyl-L-lysyl-D-alanyl-D-alanine + UMP | cytosol | 2.7.8.13 | ERR1022437.contigs.RAST.CDS.233 or ERR1022437.contigs.RAST.CDS.2194 | -
UDP-N-acetylglucosamine-N-acetylmuramyl-(pentapeptide)pyrophosphoryl-undecaprenol N-acetylglucosamine transferase | Undecaprenyl-diphospho-N-acetylmuramoyl-L-alanyl-gamma-D-glutamyl-L-lysyl-D-alanyl-D-alanine + UDP-N-acetyl-alpha-D-glucosamine(2-) → proton + Undecaprenyl-diphospho-N-acetylmuramoyl-(N-acetylglucosamine)-L-alanyl-gamma-D-glutamyl-L-lysyl-D-alanyl-D-alanine + UDP | cytosol | 2.4.1.227 | ERR1022437.contigs.RAST.CDS.3670 | -
glutamine synthetase (uaaGgla) | ATP + Ammonium + Undecaprenyl-diphospho-N-acetylmuramoyl-(N-acetylglucosamine)-L-alanyl-gamma-D-glutamyl-L-lysyl-D-alanyl-D-alanine → ADP + proton + hydrogenphosphate + Undecaprenyl-diphospho-N-acetylmuramoyl-(N-acetylglucosamine)-L-alanyl-D-isoglutaminyl-L-lysyl-D-alanyl-D-alanine | cytosol | 6.3.1.2 | ERR1022437.contigs.RAST.CDS.2401 | -
phospho-N-acetylmuramoyl-pentapeptide-transferase (meso-2,6-diaminopimelate) | Undecaprenyl phosphate + UDP-N-acetylmuramoyl-L-alanyl-D-glutamyl-meso-2,6-diaminopimeloyl-D-alanyl-D-alanine → Undecaprenyl-diphospho-N-acetylmuramoyl-L-alanyl-D-glutamyl-meso-2,6-diaminopimeloyl-D-alanyl-D-alanine + UMP | cytosol | 2.7.8.13 | ERR1022437.contigs.RAST.CDS.2194 or ERR1022437.contigs.RAST.CDS.233 | -
UDP-N-acetylglucosamine-N-acetylmuramyl-(pentapeptide)pyrophosphoryl-undecaprenol N-acetylglucosamine transferase | UDP-N-acetyl-alpha-D-glucosamine(2-) + Undecaprenyl-diphospho-N-acetylmuramoyl-L-alanyl-D-glutamyl-meso-2,6-diaminopimeloyl-D-alanyl-D-alanine → proton + Undecaprenyl-diphospho-N-acetylmuramoyl-(N-acetylglucosamine)-L-ala-D-glu-meso-2,6-diaminopimeloyl-D-ala-D-ala + UDP | cytosol | 2.4.1.227 | ERR1022437.contigs.RAST.CDS.3670 | -
glutamine synthetase (uaagmda) | ATP + Ammonium + Undecaprenyl-diphospho-N-acetylmuramoyl-(N-acetylglucosamine)-L-ala-D-glu-meso-2,6-diaminopimeloyl-D-ala-D-ala → ADP + proton + hydrogenphosphate + Undecaprenyl-diphospho-N-acetylmuramoyl-(N-acetylglucosamine)-L-alanyl-D-glutaminyl-meso-2,6-diaminopimeloyl-D-alanyl-D-alanine | cytosol | 6.3.1.2 | ERR1022437.contigs.RAST.CDS.2401 | -
Peptidoglycan subunit synthesis | Peptidoglycan polymer (n-1 subunits) + proton + Undecaprenyl-diphospho-N-acetylmuramoyl-(N-acetylglucosamine)-L-ala-D-glu-meso-2,6-diaminopimeloyl-D-ala-D-ala → Peptidoglycan polymer (n subunits) + Carbon dioxide + Undecaprenyl diphosphate | cytosol | - | ERR1022437.contigs.RAST.CDS.2231 or ERR1022437.contigs.RAST.CDS.3479 | -
undecaprenyl-diphosphatase | Water + Undecaprenyl diphosphate → proton + hydrogenphosphate + Undecaprenyl phosphate | cytosol | 3.6.1.27 | ERR1022437.contigs.RAST.CDS.2784 or ERR1022437.contigs.RAST.CDS.3330 | -
Teichoic acid glucose substituted export | Peptidoglycan polymer (n-1 subunits) + Prenol-45n teichoic acid-glucose substituted ⇌ glycerol teichoic acid (n=45), linked, glucose substituted + Undecaprenyl phosphate | cytosol | - | ERR1022437.contigs.RAST.CDS.3307 and ERR1022437.contigs.RAST.CDS.3306 | -
Teichoic acid unsubstituted export | Peptidoglycan polymer (n-1 subunits) + Prenol-45n teichoic acid ⇌ glycerol teichoic acid (n=45), linked, unsubstituted + Undecaprenyl phosphate | cytosol | - | ERR1022437.contigs.RAST.CDS.3306 and ERR1022437.contigs.RAST.CDS.3307 | -
Polyglycerol-phosphate alpha-glucosyltransferase | Prenol-45n teichoic acid + 45 UDPglucose ⇌ 45 proton + Prenol-45n teichoic acid-glucose substituted + 45 UDP | cytosol | - | ERR1022437.contigs.RAST.CDS.1309 | -
glucosamine-1-phosphate N-acetyltransferase | Acetyl-CoA + D-Glucosamine 1-phosphate → N-Acetyl-D-glucosamine 1-phosphate + Coenzyme A + proton | cytosol | 2.3.1.157 | ERR1022437.contigs.RAST.CDS.2365 and unknown gene | -
glutamine synthetase (uaaAgld) | ATP + Ammonium + Undecaprenyl-diphospho-N-acetylmuramoyl-(N-acetylglucosamine)-L-alanyl-D-glutamyl-L-lysyl-D-alanyl-D-alanine → ADP + proton + hydrogenphosphate + Undecaprenyl-diphospho-N-acetylmuramoyl-(N-acetylglucosamine)-L-alanyl-D-glutaminyl-L-lysyl-D-alanyl-D-alanine | cytosol | 6.3.1.2 | ERR1022437.contigs.RAST.CDS.2401 | -
Hexadecanoyl(palmitoyl)-glycerol-3-phosphate O-acyltransferase | Glycerol 3-phosphate + fa6coa,Iso-C16:0 CoA Isohexadecanoyl-CoA ⇌ 1-hexadecanoyl-sn-glycerol 3-phosphate + Coenzyme A | cytosol | - | (ERR1022437.contigs.RAST.CDS.3484 or ERR1022437.contigs.RAST.CDS.2951) and ERR1022437.contigs.RAST.CDS.322 | -
isoheptadecanoyl-UDP-glucosyltransferase (monoglucosyl) | 1,2-Diisoheptadecanoyl-sn-glycerol + UDPglucose ⇌ proton + Monoglucosyl-1,2 diisoheptadecanoylglycerol + UDP | cytosol | - | ERR1022437.contigs.RAST.CDS.3483 | -
isoheptadecanoyl-UDP-glucosyltransferase (diglucosyl) | Monoglucosyl-1,2 diisoheptadecanoylglycerol + UDPglucose ⇌ Diglucosyl-1,2 diisoheptadecanoylglycerol + proton + UDP | cytosol | - | ERR1022437.contigs.RAST.CDS.3483 | -
isopentadecanoyl-UDP-glucosyltransferase (monoglucosyl) | 1,2-Diisopentadecanoyl-sn-glycerol + UDPglucose ⇌ proton + Monoglucosyl-1,2 diisopentadecanoylglycerol + UDP | cytosol | - | ERR1022437.contigs.RAST.CDS.3483 | -
isopentadecanoyl-UDP-glucosyltransferase (diglucosyl) | Monoglucosyl-1,2 diisopentadecanoylglycerol + UDPglucose ⇌ Diglucosyl-1,2 diisopentadecanoylglycerol + proton + UDP | cytosol | - | ERR1022437.contigs.RAST.CDS.3483 | -
isotetradecanoyl-UDP-glucosyltransferase (monoglucosyl) | 1,2-Diisotetradecanoyl-sn-glycerol + UDPglucose ⇌ proton + Monoglucosyl-1,2 diisotetradecanoylglycerol + UDP | cytosol | - | ERR1022437.contigs.RAST.CDS.3483 | -
isotetradecanoyl-UDP-glucosyltransferase (diglucosyl) | Monoglucosyl-1,2 diisotetradecanoylglycerol + UDPglucose ⇌ Diglucosyl-1,2 diisotetradecanoylglycerol + proton + UDP | cytosol | - | ERR1022437.contigs.RAST.CDS.3483 | -
isohexadecanoyl-UDP-glucosyltransferase (monoglucosyl) | 1,2-Diisohexadecanoyl-sn-glycerol + UDPglucose ⇌ proton + Monoglucosyl-1,2 diisohexadecanoylglycerol + UDP | cytosol | - | ERR1022437.contigs.RAST.CDS.3483 | -
isohexadecanoyl-UDP-glucosyltransferase (diglucosyl) | Monoglucosyl-1,2 diisohexadecanoylglycerol + UDPglucose ⇌ Diglucosyl-1,2 diisohexadecanoylglycerol + proton + UDP | cytosol | - | ERR1022437.contigs.RAST.CDS.3483 | -
Myristoyl-UDP-glucosyltransferase monoglucosyl | 1,2-Diacyl-sn-glycerol (ditetradecanoyl, n-C14:0) + UDPglucose ⇌ proton + Monoglucosyl-1,2 dimyristoylglycerol + UDP | cytosol | - | ERR1022437.contigs.RAST.CDS.3483 | -
Myristoyl-UDP-glucosyltransferase diglucosyl | Monoglucosyl-1,2 dimyristoylglycerol + UDPglucose ⇌ Diglucosyl-1,2 dimyristoylglycerol + proton + UDP | cytosol | - | ERR1022437.contigs.RAST.CDS.3483 | -
phosphoglucosamine mutase | D-Glucosamine 1-phosphate ⇌ D-Glucosamine 6-phosphate | cytosol | 5.4.2.10 | ERR1022437.contigs.RAST.CDS.737 or ERR1022437.contigs.RAST.CDS.2256 or ERR1022437.contigs.RAST.CDS.1922 | -
Palmitoyl-UDP-glucosyltransferase monoglucosyl | 1,2-Diacyl-sn-glycerol (dihexadecanoyl, n-C16:0) + UDPglucose ⇌ proton + Monoglucosyl-1,2 dipalmitoylglycerol + UDP | cytosol | - | ERR1022437.contigs.RAST.CDS.3483 | -
Palmitoyl-UDP-glucosyltransferase diglucosyl | Monoglucosyl-1,2 dipalmitoylglycerol + UDPglucose ⇌ Diglucosyl-1,2 dipalmitoylglycerol + proton + UDP | cytosol | - | ERR1022437.contigs.RAST.CDS.3483 | -
Stearoyl-glycerol-3-phosphate O-acyltransferase | Glycerol 3-phosphate + Stearoyl-CoA (n-C18:0CoA) → 1-octadecanoyl-sn-glycerol 3-phosphate + Coenzyme A | cytosol | - | (ERR1022437.contigs.RAST.CDS.3484 or ERR1022437.contigs.RAST.CDS.2951) and ERR1022437.contigs.RAST.CDS.322 | -
Stearoyl-UDP-glucosyltransferase monoglucosyl | 1,2-Diacyl-sn-glycerol (dioctadecanoyl, n-C18:0) + UDPglucose → proton + Monoglucosyl-1,2 distearoylglycerol + UDP | cytosol | - | ERR1022437.contigs.RAST.CDS.3483 | -
Stearoyl-UDP-glucosyltransferase diglucosyl | Monoglucosyl-1,2 distearoylglycerol + UDPglucose → Diglucosyl-1,2 distearoylglycerol + proton + UDP | cytosol | - | ERR1022437.contigs.RAST.CDS.3483 | -
Tetradecanoyl-CoA(myristoyl)-glycerol-3-phosphate O-acyltransferase | Glycerol 3-phosphate + Tetradecanoyl-CoA (n-C14:0CoA) ⇌ 1-tetradecanoyl-sn-glycerol 3-phosphate + Coenzyme A | cytosol | - | (ERR1022437.contigs.RAST.CDS.2951 or ERR1022437.contigs.RAST.CDS.3484) and ERR1022437.contigs.RAST.CDS.322 | -
DTDP-4-Dehydrorhamnose 3, 5-Epimerase | dTDP-4-dehydro-6-deoxy-alpha-D-glucose(2-) → dTDP-4-dehydro-6-deoxy-L-mannose(2-) | cytosol | 5.1.3.13 | ERR1022437.contigs.RAST.CDS.3305 | -
Myristoyl-lipoteichoic acid synthesis n=24 linked glucose substituted | Myristoyllipoteichoic acid (n=24), linked, unsubstituted + 24 UDPglucose ⇌ 24 proton + Myristoyllipoteichoic acid (n=24), linked, glucose substituted + 24 UDP | cytosol | - | ERR1022437.contigs.RAST.CDS.1309 | -
Palmitoyl-lipoteichoic acid synthesis n=24 linked glucose substituted | Palmitoyllipoteichoic acid (n=24), linked, unsubstituted + 24 UDPglucose ⇌ 24 proton + Palmitoyllipoteichoic acid (n=24), linked, glucose substituted + 24 UDP | cytosol | - | ERR1022437.contigs.RAST.CDS.1309 | -
Stearoyl-lipoteichoic acsd synthesis n=24 linked glucose substituted | Stearoyllipoteichoic acid (n=24), linked, unsubstituted + 24 UDPglucose ⇌ 24 proton + Stearoyllipoteichoic acid (n=24), linked, glucose substituted + 24 UDP | cytosol | - | ERR1022437.contigs.RAST.CDS.1309 | -
Anteisopentadecanoyl-lipoteichoic acid synthesis n=24 linked glucose substituted | Anteisopentadecanoyllipoteichoic acid (n=24), linked, unsubstituted + 24 UDPglucose ⇌ Anteisopentadecanoyllipoteichoic acid (n=24), linked, glucose substituted + 24 proton + 24 UDP | cytosol | - | ERR1022437.contigs.RAST.CDS.1309 | -
Anteisoheptadecanoyl-lipoteichoic acid synthesis n=24 linked glucose substituted | Anteisoheptadecanoyllipoteichoic acid (n=24), linked, unsubstituted + 24 UDPglucose ⇌ Anteisoheptadecanoyllipoteichoic acid (n=24), linked, glucose substituted + 24 proton + 24 UDP | cytosol | - | ERR1022437.contigs.RAST.CDS.1309 | -
Isotetradecanoyl-lipoteichoic acid synthesis n=24 linked glucose substituted | Isotetradecanoyllipoteichoic acid (n=24), linked, unsubstituted + 24 UDPglucose ⇌ 24 proton + Isotetradecanoyllipoteichoic acid (n=24), linked, glucose substituted + 24 UDP | cytosol | - | ERR1022437.contigs.RAST.CDS.1309 | -
Isopentadecanoyl-lipoteichoic acid synthesis n=24 linked glucose substituted | Isopentadecanoyllipoteichoic acid (n=24), linked, unsubstituted + 24 UDPglucose ⇌ 24 proton + Isopentadecanoyllipoteichoic acid (n=24), linked, glucose substituted + 24 UDP | cytosol | - | ERR1022437.contigs.RAST.CDS.1309 | -
Isohexadecanoyl-lipoteichoic acid synthesis n=24 linked glucose substituted | Isohexadecanoyllipoteichoic acid (n=24), linked, unsubstituted + 24 UDPglucose ⇌ 24 proton + Isohexadecanoyllipoteichoic acid (n=24), linked, glucose substituted + 24 UDP | cytosol | - | ERR1022437.contigs.RAST.CDS.1309 | -
Isoheptadecanoyl-lipoteichoic acid synthesis n=24 linked glucose substituted | Isoheptadecanoyllipoteichoic acid (n=24), linked, unsubstituted + 24 UDPglucose ⇌ 24 proton + Isoheptadecanoyllipoteichoic acid (n=24), linked, glucose substituted + 24 UDP | cytosol | - | ERR1022437.contigs.RAST.CDS.1309 | -
UDP-N-acetylenolpyruvoylglucosamine reductase | proton + Nicotinamide adenine dinucleotide phosphate - reduced + UDP-N-acetyl-3-O-(1-carboxyvinyl)-D-glucosamine → Nicotinamide adenine dinucleotide phosphate + UDP-N-acetylmuramate | cytosol | 1.1.1.158 | ERR1022437.contigs.RAST.CDS.1410 | -
UDP-N-acetylmuramoyl-L-alanine synthetase | L-alanine + ATP + UDP-N-acetylmuramate → ADP + proton + hydrogenphosphate + UDP-N-acetylmuramoyl-L-alanine | cytosol | 6.3.2.8 | ERR1022437.contigs.RAST.CDS.3735 | -
UDP-N-acetylmuramoyl-L-alanyl-D-glutamate synthetase | ATP + D-Glutamate + UDP-N-acetylmuramoyl-L-alanine → ADP + proton + hydrogenphosphate + UDP-N-acetylmuramoyl-L-alanyl-D-glutamate | cytosol | 6.3.2.9 | ERR1022437.contigs.RAST.CDS.2193 | -
UDP-N-acetylmuramoyl-L-alanyl-D-glutamyl-meso-2,6-diaminopimelate synthetase | meso-2,6-Diaminoheptanedioate + ATP + UDP-N-acetylmuramoyl-L-alanyl-D-glutamate → ADP + proton + hydrogenphosphate + UDP-N-acetylmuramoyl-L-alanyl-D-gamma-glutamyl-meso-2,6-diaminopimelate | cytosol | 6.3.2.13 | ERR1022437.contigs.RAST.CDS.3342 or ERR1022437.contigs.RAST.CDS.2213 | -
UDP-N-acetylmuramoyl-L-alanyl-D-glutamyl-meso-2,6-diaminopimeloyl-D-alanyl-D-alanine synthetase | D-Alanyl-D-alanine + ATP + UDP-N-acetylmuramoyl-L-alanyl-D-gamma-glutamyl-meso-2,6-diaminopimelate → ADP + proton + hydrogenphosphate + UDP-N-acetylmuramoyl-L-alanyl-D-glutamyl-meso-2,6-diaminopimeloyl-D-alanyl-D-alanine | cytosol | 6.3.2.15 | - | -
Undecaprenyl diphosphate synthase | Farnesyl diphosphate + 8 Isopentenyl diphosphate → 8 Diphosphate + Undecaprenyl diphosphate | cytosol | 2.5.1.31 | ERR1022437.contigs.RAST.CDS.2972 | -

Genes: ERR1022437.contigs.RAST.CDS.2365, ERR1022437.contigs.RAST.CDS.2401, ERR1022437.contigs.RAST.CDS.3484, ERR1022437.contigs.RAST.CDS.2951, ERR1022437.contigs.RAST.CDS.322, ERR1022437.contigs.RAST.CDS.3483, ERR1022437.contigs.RAST.CDS.233, ERR1022437.contigs.RAST.CDS.2194, ERR1022437.contigs.RAST.CDS.2231, ERR1022437.contigs.RAST.CDS.3479, ERR1022437.contigs.RAST.CDS.737, ERR1022437.contigs.RAST.CDS.2256, ERR1022437.contigs.RAST.CDS.1922, ERR1022437.contigs.RAST.CDS.1309, ERR1022437.contigs.RAST.CDS.3305, ERR1022437.contigs.RAST.CDS.3306, ERR1022437.contigs.RAST.CDS.3307, ERR1022437.contigs.RAST.CDS.3342, ERR1022437.contigs.RAST.CDS.2213, ERR1022437.contigs.RAST.CDS.3670, ERR1022437.contigs.RAST.CDS.2193, ERR1022437.contigs.RAST.CDS.3735, ERR1022437.contigs.RAST.CDS.1410, ERR1022437.contigs.RAST.CDS.2784, ERR1022437.contigs.RAST.CDS.3330, ERR1022437.contigs.RAST.CDS.2972